Organism: Albidovulum aquaemixtae. Proteins placed by automatic annotation (unreviewed entries).

Sub-pathway: UDP-N-acetyl-alpha-D-glucosamine from N-acetyl-alpha-D-glucosamine 1-phosphate
Step 1 of 1: UDP-N-acetylglucosamine diphosphorylase (EC 2.7.7.23); glucosamine-1-phosphate N-acetyltransferase (EC 2.3.1.157). Genes: glmU_2 (DEA8626_02762, A0A2R8BJX9)
  N-acetyl-alpha-D-glucosamine 1-phosphate + UTP + H(+) = UDP-N-acetyl-alpha-D-glucosamine + diphosphate [RHEA:13509]
  alpha-D-glucosamine 1-phosphate + acetyl-CoA = N-acetyl-alpha-D-glucosamine 1-phosphate + CoA + H(+) [RHEA:13725]

Pathway: UDP-N-acetyl-alpha-D-glucosamine biosynthesis (nucleotide-sugar biosynthesis) in Albidovulum aquaemixtae.
